L-arginine biosynthesis in Candidatus Methanoplasma termitum

Class: Amino-acid biosynthesis. Proteins placed by automatic annotation (unreviewed entries).

Sub-pathway: N(2)-acetyl-L-ornithine from L-glutamate
Step 1 of 4: amino-acid N-acetyltransferase (EC 2.3.1.1); glutamate N-acetyltransferase (EC 2.3.1.35). Genes: argJ (Mpt1_c03210, A0A0A7LAW8)
  L-glutamate + acetyl-CoA = N-acetyl-L-glutamate + CoA + H(+) [RHEA:24292]
  N(2)-acetyl-L-ornithine + L-glutamate = N-acetyl-L-glutamate + L-ornithine [RHEA:15349]
Step 2 of 4: acetylglutamate kinase (EC 2.7.2.8). Genes: argB (Mpt1_c03220, A0A0A7LAN5)
  N-acetyl-L-glutamate + ATP = N-acetyl-L-glutamyl 5-phosphate + ADP [RHEA:14629]
Step 3 of 4: N-acetyl-gamma-glutamyl-phosphate reductase (EC 1.2.1.38). Genes: argC (Mpt1_c03200, A0A0A7LB41)
  N-acetyl-L-glutamate 5-semialdehyde + phosphate + NADP(+) = N-acetyl-L-glutamyl 5-phosphate + NADPH + H(+) [RHEA:21588]

Sub-pathway: carbamoyl phosphate from bicarbonate
Step 1 of 1: carbamoyl-phosphate synthase (glutamine-hydrolyzing) (EC 6.3.5.5). Genes: trpG2 (Mpt1_c02570, A0A0A7LD01)
  hydrogencarbonate + L-glutamine + 2 ATP + H2O = carbamoyl phosphate + L-glutamate + 2 ADP + phosphate + 2 H(+) [RHEA:18633]
  L-glutamine + H2O = L-glutamate + NH4(+) [RHEA:15889]
Step 1 of 1: carbamoyl-phosphate synthase (glutamine-hydrolyzing) (EC 6.3.5.5); carbamoyl-phosphate synthase (ammonia) (EC 6.3.4.16). Genes: pycA (Mpt1_c02580, A0A0A7LAZ0)
  hydrogencarbonate + L-glutamine + 2 ATP + H2O = carbamoyl phosphate + L-glutamate + 2 ADP + phosphate + 2 H(+) [RHEA:18633]
  hydrogencarbonate + NH4(+) + 2 ATP = carbamoyl phosphate + 2 ADP + phosphate + 2 H(+) [RHEA:18029]

Sub-pathway: L-arginine from L-ornithine and carbamoyl phosphate
Step 2 of 3: argininosuccinate synthase (EC 6.3.4.5). Genes: argG (Mpt1_c03190, A0A0A7LD46)
  L-citrulline + L-aspartate + ATP = 2-(N(omega)-L-arginino)succinate + AMP + diphosphate + H(+) [RHEA:10932]
Step 3 of 3: argininosuccinate lyase (EC 4.3.2.1). Genes: argH (Mpt1_c03180, A0A0A7LFE8)
  2-(N(omega)-L-arginino)succinate = fumarate + L-arginine [RHEA:24020]
